# Lysine biosynthesis - Paenibacillus litoralis MBLB4367
KEGG pathway plir00300
Organism: Paenibacillus litoralis MBLB4367 (Prokaryotes > Bacteria > Bacilli > Caryophanales)
Derived from the reference map by orthology, which does not show that the pathway is active here.
Only part of this genome's gene assignments is listed here.
Class: Metabolism > Amino acid metabolism

Reactions:
  (2S,4S)-4-Hydroxy-2,3,4,5-tetrahydrodipicolinate => 2,3,4,5-Tetrahydrodipicolinate. 2,3,4,5-Tetrahydrodipicolinate + NAD+ + H2O <=> (2S,4S)-4-Hydroxy-2,3,4,5-tetrahydrodipicolinate + NADH + H+ (R04198, EC 1.17.1.8). Catalysed by 4-hydroxy-tetrahydrodipicolinate reductase: dapB (ACKGJP_16115).
  (2S,4S)-4-Hydroxy-2,3,4,5-tetrahydrodipicolinate => 2,3,4,5-Tetrahydrodipicolinate. 2,3,4,5-Tetrahydrodipicolinate + NADP+ + H2O <=> (2S,4S)-4-Hydroxy-2,3,4,5-tetrahydrodipicolinate + NADPH + H+ (R04199, EC 1.17.1.8). Catalysed by 4-hydroxy-tetrahydrodipicolinate reductase: dapB.
  LL-2,6-Diaminoheptanedioate <=> meso-2,6-Diaminoheptanedioate (R02735, EC 5.1.1.7). Catalysed by diaminopimelate epimerase: dapF (ACKGJP_22745).
